One subsystem of Roseitalea-porphyridii (paromita98/RECONSTRUCTION-OF-GENOME-SCALE-METABOLIC-MODEL), a genome-scale metabolic model of Roseitalea porphyridii: 3 reactions and 1 gene.

- H2O + UDP-N-acetylglucosamine → UDP + N-Acetyl-D-mannosamine in the cytosol. UDP-N-acetyl-D-glucosamine 2-epimerase (EC 5.1.3.14), encoded by NZ_CP036532_1_1910321_1911439.
- UDP-N-acetylglucosamine ⇌ UDP-N-acetyl-D-mannosamine in the cytosol. UDP-N-acetyl-D-glucosamine 2-epimerase (EC 5.1.3.14), encoded by NZ_CP036532_1_1910321_1911439.
- H2O + UDP-N-acetyl-D-mannosamine → UDP + N-Acetyl-D-mannosamine in the cytosol. N-acetyl-D-mannosamine N-acetylmannosaminohydrolase (EC 5.1.3.14), encoded by NZ_CP036532_1_1910321_1911439.

Subsystem: Salmonella enterica serotype O:54 O antigen biosynthesis